Thiamine diphosphate biosynthesis in Marinobacterium lutimaris

Class: Cofactor biosynthesis. Proteins placed by automatic annotation (unreviewed entries).

Sub-pathway: thiamine phosphate from 4-amino-2-methyl-5-diphosphomethylpyrimidine and 4-methyl-5-(2-phosphoethyl)-thiazole
Step 1 of 1: thiamine phosphate synthase (EC 2.5.1.3). Genes: thiE (SAMN05444390_1057, A0A1H6D5P4)
  4-methyl-5-(2-phosphooxyethyl)-thiazole + 4-amino-2-methyl-5-(diphosphooxymethyl)pyrimidine + H(+) = thiamine phosphate + diphosphate [RHEA:22328]
  2-[(2R,5Z)-2-carboxy-4-methylthiazol-5(2H)-ylidene]ethyl phosphate + 4-amino-2-methyl-5-(diphosphooxymethyl)pyrimidine + 2 H(+) = thiamine phosphate + CO2 + diphosphate [RHEA:47844]
  2-(2-carboxy-4-methylthiazol-5-yl)ethyl phosphate + 4-amino-2-methyl-5-(diphosphooxymethyl)pyrimidine + 2 H(+) = thiamine phosphate + CO2 + diphosphate [RHEA:47848]

Sub-pathway: thiamine diphosphate from thiamine phosphate
Step 1 of 1: thiamine-phosphate kinase (EC 2.7.4.16). Genes: thiL (SAMN05444390_105185, A0A1H6D8E7)
  thiamine phosphate + ATP = thiamine diphosphate + ADP [RHEA:15913]

Not placed at a step:
Member: tRNA uracil 4-sulfurtransferase (EC 2.8.1.4). Genes: thiI (SAMN05444390_102595, A0A1H6BFD2)
  [ThiI sulfur-carrier protein]-S-sulfanyl-L-cysteine + a uridine in tRNA + 2 reduced [2Fe-2S]-[ferredoxin] + ATP + H(+) = [ThiI sulfur-carrier protein]-L-cysteine + a 4-thiouridine in tRNA + 2 oxidized [2Fe-2S]-[ferredoxin] + AMP + diphosphate [RHEA:24176]
  [ThiS sulfur-carrier protein]-C-terminal Gly-Gly-AMP + S-sulfanyl-L-cysteinyl-[cysteine desulfurase] + AH2 = [ThiS sulfur-carrier protein]-C-terminal-Gly-aminoethanethioate + L-cysteinyl-[cysteine desulfurase] + A + AMP + 2 H(+) [RHEA:43340]
Member: phosphomethylpyrimidine synthase (EC 4.1.99.17). Genes: thiC (SAMN05444390_106209, A0A1H6DI88)
  5-amino-1-(5-phospho-beta-D-ribosyl)imidazole + S-adenosyl-L-methionine = 4-amino-2-methyl-5-(phosphooxymethyl)pyrimidine + CO + 5'-deoxyadenosine + formate + L-methionine + 3 H(+) [RHEA:24840]
Member: thiazole synthase (EC 2.8.1.10). Genes: thiG (SAMN05444390_104421, A0A1H6D1F9)
  [ThiS sulfur-carrier protein]-C-terminal-Gly-aminoethanethioate + 2-iminoacetate + 1-deoxy-D-xylulose 5-phosphate = [ThiS sulfur-carrier protein]-C-terminal Gly-Gly + 2-[(2R,5Z)-2-carboxy-4-methylthiazol-5(2H)-ylidene]ethyl phosphate + 2 H2O + H(+) [RHEA:26297]
Member: aminopyrimidine aminohydrolase (EC 3.5.99.2). Genes: SAMN05444390_106210 (A0A1H6DIA2), SAMN05444390_106211 (A0A1H6DJH3)
  4-amino-5-aminomethyl-2-methylpyrimidine + H2O = 4-amino-5-hydroxymethyl-2-methylpyrimidine + NH4(+) [RHEA:31799]
  thiamine + H2O = 5-(2-hydroxyethyl)-4-methylthiazole + 4-amino-5-hydroxymethyl-2-methylpyrimidine + H(+) [RHEA:17509]
Other members. Genes: SAMN05444390_104189 (A0A1H6CUR7), SAMN05444390_106215 (A0A1H6DJW4)
